Organism: Paramesorhizobium salinisoli. Proteins placed by automatic annotation (unreviewed entries).

Sub-pathway: alpha-ribazole from 5,6-dimethylbenzimidazole
Step 1 of 2: nicotinate-nucleotide--dimethylbenzimidazole phosphoribosyltransferase (EC 2.4.2.21). Genes: cobT (DUT91_00410, A0A368K7F1)
  5,6-dimethylbenzimidazole + nicotinate beta-D-ribonucleotide = alpha-ribazole 5'-phosphate + nicotinate + H(+) [RHEA:11196]

Pathway: alpha-ribazole biosynthesis (nucleoside biosynthesis) in Paramesorhizobium salinisoli.
